Acetyl-CoA biosynthesis in Thermincola carboxydiphila

Class: Metabolic intermediate biosynthesis. Proteins placed by automatic annotation (unreviewed entries).

Sub-pathway: acetyl-CoA from acetate
Step 1 of 2: acetate kinase (EC 2.7.2.1). Genes: ackA (Tfer_2651, A0A0L6VZL7), ackA (Tfer_2436, A0A0L6W057)
  acetate + ATP = acetyl phosphate + ADP [RHEA:11352]
